MapMan bin: Photosynthesis > photophosphorylation > photosystem II > assembly > assembly factor (RBD1)
Species: Solanum tuberosum
Database: MapMan bin assignment (PLAZA 5.0)
Identifier: 1.1.1.3.15
Parent bin: Photosynthesis > photophosphorylation > photosystem II > assembly

Genes assigned to this bin (1):
- LOC102601146 (rubredoxin)
